Biotin metabolism - Phalacrocorax aristotelis (European shag)
KEGG pathway parx00780
Organism: Phalacrocorax aristotelis (European shag) (Eukaryotes > Animals > Birds > other Neoaves)
Genes are placed on KEGG's reference pathway by orthology. The organism may not use every step.
Only part of this genome's gene assignments is listed here.
Class: Metabolism > Metabolism of cofactors and vitamins

Reactions
- Malonyl-[acp] methyl ester => 3-Ketoglutaryl-[acp] methyl ester. Malonyl-[acp] methyl ester + Malonyl-[acyl-carrier protein] <=> 3-Ketoglutaryl-[acp] methyl ester + CO2 + Acyl-carrier protein (R10115, EC 2.3.1.179). Catalysed by 3-oxoacyl-[acyl-carrier-protein] synthase II: OXSM (142052727).
- Glutaryl-[acp] methyl ester => 3-Ketopimeloyl-[acp] methyl ester. Glutaryl-[acp] methyl ester + Malonyl-[acyl-carrier protein] <=> 3-Ketopimeloyl-[acp] methyl ester + CO2 + Acyl-carrier protein (R10119, EC 2.3.1.179). Catalysed by 3-oxoacyl-[acyl-carrier-protein] synthase II: OXSM.
- Biotin => Biotinyl-5'-AMP. ATP + Biotin <=> Diphosphate + Biotinyl-5'-AMP (R01074, EC 6.3.4.10, 6.3.4.11, 6.3.4.15, 6.3.4.9). Catalysed by biotin---protein ligase: HLCS (142060267).
- Biotinyl-5'-AMP => Holo-[carboxylase]. Biotinyl-5'-AMP + Apo-[carboxylase] <=> AMP + Holo-[carboxylase] (R05145, EC 6.3.4.10, 6.3.4.11, 6.3.4.15, 6.3.4.9). Catalysed by biotin---protein ligase: HLCS.
- Biocytin => L-Lysine + Biotin. Biocytin + H2O <=> Biotin + L-Lysine (R01077, EC 3.5.1.12). Catalysed by biotinidase: BTD (142052697).
